A KEGG organism pathway
Organism: Paenibacillus marchantiae (Prokaryotes > Bacteria > Bacilli > Paenibacillus)
The steps and any description are KEGG's general ones. This genome's genes are matched to them by orthology.

[Reaction sequence 1]
1) Phosphatidate => CDP-diacylglycerol. CTP + Phosphatidate <=> Diphosphate + CDP-diacylglycerol (R01799, EC 2.7.7.41). Catalysed by phosphatidate cytidylyltransferase: PTQ21_16670, PTQ21_04445.
2) CDP-diacylglycerol => Phosphatidylserine. CDP-diacylglycerol + L-Serine <=> CMP + Phosphatidylserine (R01800, EC 2.7.8.8). Catalysed by CDP-diacylglycerol---serine O-phosphatidyltransferase: pssA (PTQ21_00985), pssA (PTQ21_01840).
3) Phosphatidylserine => Phosphatidylethanolamine. Phosphatidylserine <=> Phosphatidylethanolamine + CO2 (R02055, EC 4.1.1.65). Catalysed by phosphatidylserine decarboxylase: asd (PTQ21_31005).

[Further reactions]
1,2-Diacyl-sn-glycerol => Phosphatidate. ATP + 1,2-Diacyl-sn-glycerol <=> ADP + Phosphatidate (R02240, EC 2.7.1.107). Catalysed by diacylglycerol kinase (ATP): PTQ21_09090.
sn-Glycero-3-phosphocholine => sn-Glycerol 3-phosphate + Choline. sn-Glycero-3-phosphocholine + H2O <=> Choline + sn-Glycerol 3-phosphate (R01030, EC 3.1.4.46). Catalysed by glycerophosphoryl diester phosphodiesterase: PTQ21_15320, PTQ21_22990, PTQ21_26970, PTQ21_29205.
sn-Glycerol 3-phosphate <=> Glycerone phosphate. sn-Glycerol 3-phosphate + NAD+ <=> Glycerone phosphate + NADH + H+ (R00842, EC 1.1.1.94). Catalysed by glycerol-3-phosphate dehydrogenase (NAD(P)+): PTQ21_25615.
1-Acyl-sn-glycerol 3-phosphate => Phosphatidate. Phosphatidate + CoA <=> 1-Acyl-sn-glycerol 3-phosphate + Acyl-CoA (R02241, EC 2.3.1.51). Catalysed by 1-acyl-sn-glycerol-3-phosphate acyltransferase: PTQ21_25635.
Glycerone phosphate => sn-Glycerol 1-phosphate. sn-Glycerol 1-phosphate + NAD+ <=> Glycerone phosphate + NADH + H+ (R05679, EC 1.1.1.261). Catalysed by glycerol-1-phosphate dehydrogenase [NAD(P)+]: PTQ21_15185.
sn-Glycerol 1-phosphate => Heptaprenylglyceryl phosphate. sn-Glycerol 1-phosphate + all-trans-Heptaprenyl diphosphate <=> Heptaprenylglyceryl phosphate + Diphosphate (R12699, EC 2.5.1.-). Catalysed by heptaprenylglyceryl phosphate synthase: PTQ21_01920.
Heptaprenylglycerol => Diacetylheptaprenylglycerol. Heptaprenylglycerol + 2 Acetyl-CoA <=> Diacetylheptaprenylglycerol + 2 CoA (R12701, EC 2.3.1.-). Catalysed by heptaprenylglycerol acetyltransferase: PTQ21_05930.
Glycerone phosphate => sn-Glycerol 1-phosphate. sn-Glycerol 1-phosphate + NADP+ <=> Glycerone phosphate + NADPH + H+ (R05680, EC 1.1.1.261). Catalysed by glycerol-1-phosphate dehydrogenase [NAD(P)+]: PTQ21_15185.
sn-Glycerol 3-phosphate <=> Glycerone phosphate. sn-Glycerol 3-phosphate + NADP+ <=> Glycerone phosphate + NADPH + H+ (R00844, EC 1.1.1.94). Catalysed by glycerol-3-phosphate dehydrogenase (NAD(P)+): PTQ21_25615.
sn-Glycerol 3-phosphate <=> Glycerone phosphate. sn-Glycerol 3-phosphate + FAD <=> Glycerone phosphate + FADH2 (R00848, EC 1.1.5.3). Catalysed by glycerol-3-phosphate dehydrogenase: PTQ21_03425.
sn-Glycerol 3-phosphate => 1-Acyl-sn-glycerol 3-phosphate. Acyl phosphate + sn-Glycerol 3-phosphate <=> 1-Acyl-sn-glycerol 3-phosphate + Orthophosphate (R12241, EC 2.3.1.275). Catalysed by acyl phosphate:glycerol-3-phosphate acyltransferase: plsY (PTQ21_25620).
sn-Glycero-3-phosphoethanolamine => Ethanolamine + sn-Glycerol 3-phosphate. sn-Glycero-3-phosphoethanolamine + H2O <=> Ethanolamine + sn-Glycerol 3-phosphate (R01470, EC 3.1.4.46). Catalysed by glycerophosphoryl diester phosphodiesterase: PTQ21_15320, PTQ21_22990, PTQ21_26970, PTQ21_29205.
CDP-diacylglycerol => Phosphatidylglycerophosphate. CDP-diacylglycerol + sn-Glycerol 3-phosphate <=> CMP + Phosphatidylglycerophosphate (R01801, EC 2.7.8.5). Catalysed by CDP-diacylglycerol---glycerol-3-phosphate 3-phosphatidyltransferase: pgsA (PTQ21_13675), pgsA (PTQ21_16850).
Phosphatidylglycerol => Cardiolipin. 2 Phosphatidylglycerol <=> Cardiolipin + Glycerol (R07390, EC 2.7.8.-). Catalysed by cardiolipin synthase A/B: cls (PTQ21_02115), cls (PTQ21_11650).

This pathway is Glycerophospholipid metabolism - Paenibacillus marchantiae.
KEGG pathway pmah00564
Class: Metabolism > Lipid metabolism

[Modules complete in this genome]
Phosphatidylethanolamine (PE) biosynthesis, PA => PS => PE (M00093)
